Glutamate metabolism in Streptomyces pristinaespiralis HCCB 10218
Subsystem of EMBL GEMs Streptomyces pristinaespiralis HCCB 10218, a genome-scale metabolic model of Streptomyces pristinaespiralis HCCB 10218. It holds 6 reactions and 8 genes.
The model file names no subsystems; reactions are grouped by the subsystem or pathway that their identifiers have in BiGG, VMH, KEGG or MetaCyc, so a group may be only a fragment of its pathway.

1. Glutamine synthetase (GLNS), EC 6.3.1.2
   ATP + L-Glutamate + Ammonium -> ADP + L-Glutamine + H+ + Phosphate  (cytosol)
   Genes: glnII

2. Glutaminase (GLUN), EC 6.3.5.5
   L-Glutamine + H2O -> L-Glutamate + Ammonium  (cytosol)
   Genes: H3L99_RS20565 or H3L99_RS06665

3. Glutamate Decarboxylase (GLUDC), EC 4.1.1.15
   L-Glutamate + H+ -> 4-Aminobutanoate + CO2  (cytosol)
   Genes: H3L99_RS19800

4. Glutamate dehydrogenase  NAD (GLUDxi), EC 1.4.1.4
   L-Glutamate + H2O + Nicotinamide adenine dinucleotide -> 2-Oxoglutarate + H+ + Nicotinamide adenine dinucleotide - reduced + Ammonium  (cytosol)
   Genes: H3L99_RS14075

5. Glutamate dehydrogenase (NADP) (GLUDy), EC 1.4.1.4
   L-Glutamate + H2O + Nicotinamide adenine dinucleotide phosphate <-> 2-Oxoglutarate + H+ + Nicotinamide adenine dinucleotide phosphate - reduced + Ammonium  (cytosol)
   Genes: gdhA

6. Glutamate synthase (NADPH) (GLUSy), EC 1.4.1.13
   2-Oxoglutarate + L-Glutamine + H+ + Nicotinamide adenine dinucleotide phosphate - reduced -> 2 L-Glutamate + Nicotinamide adenine dinucleotide phosphate  (cytosol)
   Genes: H3L99_RS09350 and WP_037774956.1